Pathway: Glycerolipid metabolism - Collinsella stercoris
KEGG pathway cstc00561
Organism: Collinsella stercoris (Prokaryotes > Bacteria > Actinomycetota > Collinsella)
The steps and any description are KEGG's general ones. This genome's genes are matched to them by orthology.
Class: Metabolism > Lipid metabolism

## Reactions
- 1-Acyl-sn-glycerol 3-phosphate => Phosphatidate. Phosphatidate + CoA <=> 1-Acyl-sn-glycerol 3-phosphate + Acyl-CoA (R02241, EC 2.3.1.51). Catalysed by 1-acyl-sn-glycerol-3-phosphate acyltransferase: LK434_03350.
- Glycerol => sn-Glycerol 3-phosphate. ATP + Glycerol <=> ADP + sn-Glycerol 3-phosphate (R00847, EC 2.7.1.30). Catalysed by glycerol kinase: glpK (LK434_07140), glpK (LK434_09020).
- Acyl phosphate + sn-Glycerol 3-phosphate => 1-Acyl-sn-glycerol 3-phosphate. Acyl phosphate + sn-Glycerol 3-phosphate <=> 1-Acyl-sn-glycerol 3-phosphate + Orthophosphate (R12241, EC 2.3.1.275). Catalysed by acyl phosphate:glycerol-3-phosphate acyltransferase: plsY (LK434_03370).
- 1,2-Diacyl-sn-glycerol => 3-D-Glucosyl-1,2-diacylglycerol. UDP-glucose + 1,2-Diacyl-sn-glycerol <=> UDP + 3-D-Glucosyl-1,2-diacylglycerol (R02689, EC 2.4.1.315). Catalysed by processive 1,2-diacylglycerol beta-glucosyltransferase: LK434_03445.
- 3-D-Glucosyl-1,2-diacylglycerol => Diglucosyldiacylglycerol. 3-D-Glucosyl-1,2-diacylglycerol + UDP-glucose <=> Diglucosyldiacylglycerol + UDP (R04377, EC 2.4.1.315). Catalysed by processive 1,2-diacylglycerol beta-glucosyltransferase: LK434_03445.
- D-Glycerate => 2-Phospho-D-glycerate. D-Glycerate + ATP <=> 2-Phospho-D-glycerate + ADP (R08572, EC 2.7.1.165). Catalysed by glycerate 2-kinase: tadA (LK434_09895).
- Acyl-[acyl-carrier protein] => Acyl phosphate. Acyl-[acyl-carrier protein] + Orthophosphate <=> Acyl phosphate + Acyl-carrier protein (R12240, EC 2.3.1.274). Catalysed by phosphate acyltransferase: plsX (LK434_03145).
